DUMP biosynthesis in Desulfoprunum benzoelyticum

Class: Pyrimidine metabolism. Proteins placed by automatic annotation (unreviewed entries).

Sub-pathway: dUMP from dCTP (dUTP route)
Step 2 of 2: dUTP diphosphatase (EC 3.6.1.23). Genes: dut (HNQ81_001500, A0A840USG4)
  dUTP + H2O = dUMP + diphosphate + H(+) [RHEA:10248]
